Regulon: 477161 targets
Species: Arabidopsis lyrata
Database: PlantRegMap
Method: promoter scan with the factor's binding motif, no further support

Genes with the motif in their promoter (649):
311762, 311764, 311783, 312397, 312409, 312620, 312925, 312926, 313260, 313345, 313471, 313859, 314878, 315221, 316070, 316513, 316895, 317104, 317116, 318077, 318898, 318936, 318977, 319449, 319549,
319763, 320430, 320802, 320998, 321057, 321080, 321853, 322085, 323059, 323421, 323422, 323423, 323966, 324008, 324009, 324236, 324444, 324760, 324761, 326063, 326918, 327213, 327776, 328104, 328326,
329373, 330675, 330738, 331067, 331248, 331300, 331481, 331749, 332347, 333042, 333373, 333429, 334257, 336216, 336490, 337391, 339481, 340702, 341089, 341528, 342232, 342752, 343076, 343769, 343937,
344086, 344468, 344663, 344762, 345604, 345605, 345606, 346222, 346227, 346243, 346360, 346776, 347231, 347316, 348353, 348779, 350357, 350459, 351499, 351979, 353127, 353391, 355259, 355577, 355774,
355832, 356466, 356828, 357284, 357682, 358227, 358997, 359114, 359368, 359604, 470075, 470143, 470155, 470200, 470307, 470629, 470736, 470760, 470918, 471014, 471022, 471028, 471171, 471195, 471239,
471266, 471284, 471352, 471375, 471734, 471744, 471774, 471839, 471892, 471894, 471969, 471970, 472167, 472247, 472257, 472297, 472566, 472612, 472613, 472736, 472781, 472860, 472906, 473128, 473200,
473284, 473468, 473526, 473802, 473812, 473858, 473882, 473884, 474044, 474201, 474250, 474319, 474438, 474551, 474723, 474746, 474812, 474976, 475314, 475428, 475527, 475563, 475602, 475649, 475851,
476107, 476225, 476337, 476734, 476762, 476892, 477093, 477177, 477341, 477426, 477611, 477686, 477696, 477943, 478011, 478023, 478070, 478159, 478162, 478183, 478268, 478519, 478624, 478625, 478735,
478737, 478974, 479020, 479046, 479447, 479531, 479566, 479567, 479613, 479655, 479706, 479720, 479772, 480065, 480448, 480473, 480544, 480841, 480858, 480954, 480991, 481012, 481273, 481398, 481404,
481454, 481754, 481863, 481956, 482185, 482320, 482397, 482670, 482868, 482896, 483053, 483244, 483262, 483394, 483519, 483530, 483552, 483562, 483793, 483890, 484023, 484134, 484217, 484624, 484875,
485066, 485082, 485258, 485366, 485398, 485445, 485566, 485612, 485694, 485755, 485973, 486135, 486169, 486239, 486315, 486596, 486723, 486733, 486885, 487115, 487134, 487338, 487383, 487468, 487469,
487537, 487780, 487993, 488028, 488410, 488648, 488879, 489072, 489282, 489287, 489354, 489751, 489762, 490038, 490351, 490353, 490608, 490609, 490641, 490821, 490969, 490970, 491257, 491409, 491744,
491901, 491931, 492099, 492227, 492303, 492484, 492543, 492546, 493352, 493652, 493793, 493820, 493891, 494019, 494022, 494469, 494519, 494587, 494731, 494746, 494842, 494898, 495005, 495116, 495284,
495474, 495530, 495592, 495650, 495716, 495757, 495889, 495905, 496056, 496078, 496166, 496486, 496546, 496583, 496832, 496956, 496995, 497080, 497286, 497293, 887308, 887549, 887669, 887777, 887884,
887975, 888244, 889815, 889847, 889849, 889961, 890118, 890379, 891298, 891370, 891830, 891858, 892614, 892707, 893001, 893757, 894457, 894458, 894842, 894861, 894888, 894967, 895302, 895387, 896356,
896621, 896836, 896860, 896873, 896909, 897452, 897462, 897477, 897524, 897639, 898237, 898422, 899629, 899745, 899771, 900224, 900472, 901267, 901596, 902139, 902384, 902586, 903390, 903647, 904320,
904328, 904577, 904903, 905122, 905234, 905670, 905753, 905858, 905989, 906041, 906260, 906642, 906882, 907022, 907304, 907336, 907494, 907895, 907898, 908155, 908232, 908243, 909600, 909919, 910096,
910368, 910428, 910879, 911060, 911119, 911165, 912305, 912417, 912893, 913145, 913177, 913423, 913850, 913909, 914012, 914405, 914555, 914626, 914949, 914987, 915751, 915766, 915922, 916067, 916106,
916349, 916746, 916815, 917212, 917322, 917466, 917571, 917652, 918079, 918532, 918552, 918637, 918780, 918888, 918895, 918952, 918978, 919013, 919259, 920008, 920084, 920124, 920142, 920285, 920395,
920600, 920808, 921175, 921398, 921402, 921522, 921786, 921835, 922079, 922210, 922500, 922807, 922881, 922950, 923053, 923061, 923084, 923475, 923704, 923786, 923815, 923884, 924684, 924988, 925042,
925084, 925128, 925154, 925257, 925627, 925777, 925854, 925891, 925930, 926307, 926344, 926474, 926580, 926585, 927129, 927225, 927355, 927453, 927583, 927835, 927929, 928349, 928396, 929450, 929630,
929670, 929823, 930309, 930417, 930618, 930925, 931409, 931554, 931560, 931828, 931863, 931981, 931987, 931994, 932002, 932028, 932393, 932561, 933013, 933302, 933351, 933370, 933375, 933765, 933830,
934403, 934929, 935051, 935186, 935540, 935752, 935767, 935783, 936652, 936692, 936715, 936830, 936875, 937016, 937062, 937111, 937309, 937390, 937428, 937636, 937652, 937750, 937994, 938080, 938338,
938438, 938484, 938511, 938512, 938670, 938998, 939120, 939227, 939228, 939718, 939719, 939874, 940494, 940588, 940626, 940641, 941221, 941441, 941442, 942696, 942697, 942872, 942990, 943333, 943722,
944134, 944135, 944491, 944553, 944565, 944726, 944958, 945315, 945399, 945714, 945930, 946859, 946914, 946963, 947071, 947220, 947578, 947835, 947861, 947978, 948263, 948342, 948943, 948991, 949002,
949044, 949048, 949118, 949137, 949154, 949413, 949753, 949924, 950009, 950166, 950287, 950378, 950583, 950690, 951176, 951273, 951414, 952033, 952121, 952201, 952207, 952254, 952267, 952532
